One subsystem of EMBL GEMs Desulfovibrio alcoholivorans DSM 5433, a genome-scale metabolic model of Desulfovibrio alcoholivorans DSM 5433: 4 reactions and 3 genes.
The model file names no subsystems; reactions are grouped by the subsystem or pathway that their identifiers have in BiGG, VMH, KEGG or MetaCyc, so a group may be only a fragment of its pathway.

1. Adenylate kinase (d form)
   DAMP + DATP ⇌ 2 DADP  (cytosol)
   Genes: WP_084158754.1

2. Adenylate kinase
   CMP + CTP ⇌ 2 CDP  (cytosol)
   Genes: WP_084158754.1

3. Adenylate kinase
   CTP + DCMP ⇌ CDP + DCDP  (cytosol)
   Genes: WP_084158754.1

4. Sulfate adenylyltransferase, EC 2.7.7.4
   ATP + H+ + Sulfate → Adenosine 5'-phosphosulfate + Diphosphate  (cytosol)
   Genes: WP_029457581.1 or WP_029460267.1

Genes: WP_084158754.1, WP_029457581.1, WP_029460267.1

Subsystem: Nucleotides